Polypeptide chain elongation in Alkalispirochaeta americana

Class: Protein biosynthesis. Proteins placed by automatic annotation (unreviewed entries).

Other members. Genes: efp (SAMN05920897_10875, A0A1N6SH20)
